Carbohydrate-active enzymes of one genome, by CAZy family (locus or protein name [GenBank protein]).
Glycoside Hydrolases (GH) in 47 proteins; GlycosylTransferases (GT) in 46 proteins; Carbohydrate Esterases (CE) in 6 proteins; Carbohydrate-Binding Modules (CBM) in 9 proteins

GH1
  NCTC9038_01038 (AscB) [VDY97976.1]
  NCTC9038_00838 (BglA) [VDY97587.1]
  NCTC9038_04563 (Bglh_1) [VDZ04632.1]
GH2
  NCTC9038_03487 (LacZ) [VDZ02644.1]
  NCTC9038_02153 (UidA) [VDZ00105.1]
  NCTC9038_00650 (EbgA) [VDY97222.1]
GH3
  NCTC9038_02690 (NagZ) [VDZ01128.1]
  NCTC9038_01626 (BglX) [VDY99111.1]
GH4
  NCTC9038_04130 (MelA) [VDZ03865.1]
  NCTC9038_02029 (CelF) [VDY99873.1]
  NCTC9038_00022 (YsdC) (fragment) [VDY96451.1]
  NCTC9038_00021 (AglB) (fragment) [VDY96450.1]
GH8
  NCTC9038_00184 (YhjM) [VDY96605.1]
GH13
  NCTC9038_02468 (GtfA) [VDZ00703.1]
  NCTC9038_01829 (AmyA) [VDY99485.1]
  NCTC9038_04002 (TreC) [VDZ03621.1]
  NCTC9038_00139 (MalS) [VDY96565.1]
GH23
  NCTC9038_00777 (MltC) [VDY97466.1]
  NCTC9038_02600 (EmtA) [VDZ00952.1]
  NCTC9038_03855 (SlT) [VDZ03339.1]
  NCTC9038_01205 (MltF) [VDY98289.1]
GH23+CBM50+CBM50
  NCTC9038_03630 (MltD) [VDZ02921.1]
GH24
  NCTC9038_01132 [VDY98158.1]
  NCTC9038_03274 [VDZ02229.1]
  NCTC9038_02224 [VDZ00238.1]
GH25
  NCTC9038_01661 (YegX) [VDY99177.1]
GH31
  NCTC9038_00050 (Yici_1) [VDY96477.1]
  NCTC9038_04395 (Yici_2) [VDZ04344.1]
GH37
  NCTC9038_02596 (TreA) [VDZ00944.1]
  NCTC9038_00196 (TreF) [VDY96617.1]
GH38
  NCTC9038_03074 (MngB) [VDZ01857.1]
GH63
  NCTC9038_00646 (YgjK) [VDY97214.1]
GH65
  NCTC9038_02461 (KojP) [VDZ00689.1]
GH73
  NCTC9038_02716 (FlgJ) [VDZ01176.1]
GH77
  NCTC9038_00299 (MalQ) [VDY96718.1]
GH102
  NCTC9038_00942 (MltA) [VDY97799.1]
GH103
  NCTC9038_01053 (MltB) [VDY98014.1]
GH186
  NCTC9038_02749 (MdoG) [VDZ01243.1]
  NCTC9038_02388 (MdoD) [VDZ00553.1]
GHnc
  NCTC9038_00140 (BaX) [VDY96566.1]
  NCTC9038_00895 (fragment) [VDY97703.1]
  NCTC9038_02700 (YceG) [VDZ01148.1]
GT2
  NCTC9038_02748 (Modh_2) (fragment) [VDZ01241.1]
  NCTC9038_01494 (YfbF) [VDY98854.1]
  NCTC9038_02774 (PgaC) [VDZ01291.1]
  NCTC9038_01731 (KfoC) (fragment) [VDY99309.1]
  NCTC9038_01705 (WcaA) [VDY99259.1]
  NCTC9038_03470 (IcaA) [VDZ02610.1]
  NCTC9038_01709 (WcaE) [VDY99267.1]
  NCTC9038_01728 (Hyad_2) [VDY99303.1]
  NCTC9038_03558 [VDZ02784.1]
  NCTC9038_00182 (BcsA) [VDY96603.1]
  NCTC9038_00093 (Hyad_1) [VDY96519.1]
GT4
  NCTC9038_03560 (Glga_2) [VDZ02788.1]
  NCTC9038_00086 (CotsA) [VDY96512.1]
  NCTC9038_01720 (WcaL) [VDY99289.1]
  NCTC9038_03559 [VDZ02786.1]
  NCTC9038_01714 (WcaI) [VDY99277.1]
  NCTC9038_00081 (RfaB) [VDY96507.1]
  NCTC9038_00078 (RfaG) [VDY96504.1]
GT5
  NCTC9038_00287 (Glga_1) [VDY96706.1]
GT8
  NCTC9038_00082 (Rfai_2) [VDY96508.1]
  NCTC9038_00080 (Rfai_1) [VDY96506.1]
  NCTC9038_00083 (WaaJ) [VDY96509.1]
GT9
  NCTC9038_00088 (RfaC) [VDY96514.1]
  NCTC9038_00077 (RfaQ) [VDY96503.1]
  NCTC9038_00089 (RfaF) [VDY96515.1]
GT19
  NCTC9038_03663 (LpxB) [VDZ02972.1]
GT20
  NCTC9038_01859 (OtsA) [VDY99539.1]
GT26
  NCTC9038_04486 (RffM) [VDZ04491.1]
GT28
  NCTC9038_03754 (MurG) [VDZ03149.1]
GT30
  NCTC9038_00075 (KdtA) [VDY96502.1]
GT32
  NCTC9038_01729 (fragment) [VDY99305.1]
GT35
  NCTC9038_00288 (GlgP) [VDY96707.1]
  NCTC9038_00298 (MalP) [VDY96717.1]
GT51
  NCTC9038_01248 (PbpC) [VDY98365.1]
  NCTC9038_03696 (MrcB) [VDZ03036.1]
  NCTC9038_00319 (MrcA) [VDY96738.1]
  NCTC9038_00511 (MtgA) [VDY96956.1]
GT56
  NCTC9038_04488 (RffT) [VDZ04495.1]
GT73
  NCTC9038_00085 (WaaZ) [VDY96511.1]
GT83
  NCTC9038_01490 (ArnT) [VDY98846.1]
GT119
  NCTC9038_03168 (MrdB) [VDZ02028.1]
  NCTC9038_03755 (FtsW) [VDZ03151.1]
GT120
  NCTC9038_04487 (WecF) [VDZ04493.1]
GT121
  NCTC9038_00087 (RfaL) [VDY96513.1]
GT123
  NCTC9038_01726 [VDY99299.1]
GTnc
  NCTC9038_01707 (WcaC) [VDY99263.1]
CE4+GH153
  NCTC9038_02773 (PgaB) [VDZ01289.1]
CE8
  NCTC9038_03033 (YbhC) [VDZ01790.1]
CE9
  NCTC9038_00591 (AgaA) [VDY97108.1]
  NCTC9038_03130 (NagA) [VDZ01970.1]
CE11
  NCTC9038_03748 (LpxC) [VDZ03137.1]
CEnc
  NCTC9038_03952 (YjhS) [VDZ03525.1]
CBM5+CBM5+CBM5+CBM5+CBM5+GH18
  NCTC9038_00378 (ChiA) [VDY96797.1]
CBM34+GH13
  NCTC9038_03433 (MalZ) [VDZ02536.1]
CBM48+GH13
  NCTC9038_00284 (GlgB) [VDY96703.1]
  NCTC9038_00285 (GlgX) [VDY96704.1]
CBM50
  NCTC9038_01090 (YgaU) [VDY98074.1]
  NCTC9038_01011 (NlpD) [VDY97923.1]
  NCTC9038_00874 (YgeR) [VDY97663.1]
  NCTC9038_01903 (LytM) [VDY99625.1]

The entry described above is Escherichia coli NCTC9038.